Valine, leucine and isoleucine biosynthesis in Thermococcus nautili
Subsystem of KBase model GCF_000585495.1, a genome-scale metabolic model of Thermococcus nautili. It holds 3 reactions.
The model file names no subsystems; reactions are grouped by the subsystem or pathway that their identifiers have in BiGG, VMH, KEGG or MetaCyc, so a group may be only a fragment of its pathway.

1. (R)-2,3-Dihydroxy-3-methylpentanoate hydro-lyase, EC 4.2.1.9
   2,3-Dihydroxy-3-methylvalerate → H2O + 3MOP  (cytosol)

2. L-Isoleucine:NAD+ oxidoreductase(deaminating), EC 1.4.1.9
   NADH + NH3 + H+ + 3MOP → H2O + NAD + L-Isoleucine  (cytosol)

3. acetyl-CoA:3-methyl-2-oxobutanoate C-acetyltransferase (thioester-hydrolysing, carboxymethyl-forming), EC 2.3.3.13, 4.1.3.12
   H2O + Acetyl-CoA + 3-Methyl-2-oxobutanoate → CoA + H+ + 2-Isopropylmalate  (cytosol)